Organism: Tsuneonella dongtanensis. Proteins placed by automatic annotation (unreviewed entries).

Sub-pathway: FMN from riboflavin (ATP route)
Step 1 of 1: riboflavin kinase (EC 2.7.1.26); FAD synthase (EC 2.7.7.2). Genes: ribF (A6F68_00628, A0A1B2AAG5)
  riboflavin + ATP = FMN + ADP + H(+) [RHEA:14357]
  FMN + ATP + H(+) = FAD + diphosphate [RHEA:17237]

Pathway: FMN biosynthesis (cofactor biosynthesis) in Tsuneonella dongtanensis.
